One subsystem of EMBL GEMs Aestuariibacter salexigens DSM 15300, a genome-scale metabolic model of Aestuariibacter salexigens DSM 15300: 5 reactions and 3 genes.
The model file names no subsystems; reactions are grouped by the subsystem or pathway that their identifiers have in BiGG, VMH, KEGG or MetaCyc, so a group may be only a fragment of its pathway.

- 3-(4-Hydroxyphenyl)pyruvate + O2 → CO2 + Homogentisate in the cytosol. 4 Hydroxyphenylpyruvateoxygen oxidoreductase (EC 1.13.11.27), encoded by WP_026374631.1.
- O2 + Homogentisate → H+ + 4 Maleylacetoacetate in the cytosol. Homogentisateoxygen 1 2 oxidoreductase  decyclizing (EC 1.13.11.5), no gene assigned.
- 4 Maleylacetoacetate → 4 Fumarylacetoacetate in the cytosol. Maleylacetoacetate isomerase (EC 5.2.1.2), encoded by WP_026375552.1.
- H2O + 4 Fumarylacetoacetate → Acetoacetate + Fumarate + H+ in the cytosol. Fumarylacetoacetase (EC 3.7.1.2), no gene assigned.
- 2-Hydroxyhepta-2-4-dienedioate ⇌ 2-Oxohept-3-ene-1,7-dioate in the cytosol. 2-hydroxyhepta-2,4-diene-1,7-dioate isomerase, encoded by WP_026375257.1.

Subsystem: Tyrosine metabolism